Vesicle trafficking > multi-pathway trafficking regulation > vesicle tethering > RAB-GTPase membrane association > RAB-GTPase geranylgeranyltransferase (RGT) complex > subunit alpha
Manihot esculenta, MapMan bin assignment (MapMan store resource 540)

Identifier: 22.5.2.4.1.1
Parent bin: Vesicle trafficking > multi-pathway trafficking regulation > vesicle tethering > RAB-GTPase membrane association > RAB-GTPase geranylgeranyltransferase (RGT) complex

Genes assigned to this bin (1):
- LOC110615614 (geranylgeranyl transferase type-2 subunit alpha 1)
